Protoporphyrin-IX biosynthesis in Micromonospora robiginosa

Class: Porphyrin-containing compound metabolism. Proteins placed by automatic annotation (unreviewed entries).

Sub-pathway: 5-aminolevulinate from L-glutamyl-tRNA(Glu)
Step 1 of 2: glutamyl-tRNA reductase (EC 1.2.1.70). Genes: hemA (H1D33_04105, A0A7L6B8D2)
  (S)-4-amino-5-oxopentanoate + tRNA(Glu) + NADP(+) = L-glutamyl-tRNA(Glu) + NADPH + H(+) [RHEA:12344]
Step 2 of 2: glutamate-1-semialdehyde 2,1-aminomutase (EC 5.4.3.8). Genes: hemL (H1D33_08455, A0A7L6BAD7)
  (S)-4-amino-5-oxopentanoate = 5-aminolevulinate [RHEA:14265]

Sub-pathway: coproporphyrinogen-III from 5-aminolevulinate
Step 1 of 4: porphobilinogen synthase (EC 4.2.1.24). Genes: hemB (H1D33_04090, A0A7L6B7X1)
  2 5-aminolevulinate = porphobilinogen + 2 H2O + H(+) [RHEA:24064]
Step 4 of 4: uroporphyrinogen decarboxylase (EC 4.1.1.37). Genes: hemE (H1D33_14945, A0A7L6BEB1)
  uroporphyrinogen III + 4 H(+) = coproporphyrinogen III + 4 CO2 [RHEA:19865]
